Organism: Pseudooceanicola batsensis HTCC2597. Proteins placed by automatic annotation (unreviewed entries).

Sub-pathway: L-threonine from L-aspartate
Step 1 of 5: aspartate kinase (EC 2.7.2.4). Genes: OB2597_15940 (A3TZ70)
  L-aspartate + ATP = 4-phospho-L-aspartate + ADP [RHEA:23776]
Step 2 of 5: aspartate-semialdehyde dehydrogenase (EC 1.2.1.11). Genes: asd (OB2597_10976, A3TVW5)
  L-aspartate 4-semialdehyde + phosphate + NADP(+) = 4-phospho-L-aspartate + NADPH + H(+) [RHEA:24284]
Step 5 of 5: threonine synthase (EC 4.2.3.1). Genes: OB2597_15875 (A3TZ57)
  O-phospho-L-homoserine + H2O = L-threonine + phosphate [RHEA:10840]

Not placed at a step:
Other members. Genes: OB2597_00930 (A3U203)

Pathway: L-threonine biosynthesis (amino-acid biosynthesis) in Pseudooceanicola batsensis HTCC2597.
